Organism: Cutibacterium porci. Proteins placed by automatic annotation (unreviewed entries).

Member: trehalose-phosphatase (EC 3.1.3.12). Genes: otsB (FYJ43_06440, A0A7K0J6V9)
  alpha,alpha-trehalose 6-phosphate + H2O = alpha,alpha-trehalose + phosphate [RHEA:23420]
Other members. Genes: treZ (FYJ43_02075, A0A7K0J4M1)

Pathway: trehalose biosynthesis (glycan biosynthesis) in Cutibacterium porci.
